One subsystem of EMBL GEMs Psychroserpens damuponensis JCM 17632, a genome-scale metabolic model of Psychroserpens damuponensis JCM 17632: 23 reactions and 24 genes.
The model file names no subsystems; reactions are grouped by the subsystem or pathway that their identifiers have in BiGG, VMH, KEGG or MetaCyc, so a group may be only a fragment of its pathway.

1. Enolase, EC 4.2.1.11
   D-Glycerate 2-phosphate <-> H2O + Phosphoenolpyruvate  (cytosol)
   Genes: WP_040278711.1

2. Pyruvate kinase, EC 2.7.1.40
   ADP + H+ + Phosphoenolpyruvate -> ATP + Pyruvate  (cytosol)
   Genes: WP_040279482.1 or WP_040279486.1

3. Pyruvate dehydrogenase, EC 2.3.1.12
   CoA + NAD+ + Pyruvate -> Acetyl-CoA + CO2 + NADH  (cytosol)
   Genes: WP_040280055.1 and WP_040281315.1 and WP_040282657.1 and WP_040282823.1

4. Glucose-1-phosphatase, EC 3.1.3.10
   D-Glucose 1-phosphate + H2O -> D-Glucose + Phosphate  (periplasm)
   Genes: WP_040278600.1

5. Glucose 6 phosphate isomerase, EC 5.3.1.9
   Beta D glucose 6 phosphate <-> D-Fructose 6-phosphate  (cytosol)

6. Phosphofructokinase, EC 2.7.1.11
   ATP + D-Fructose 6-phosphate -> ADP + D-Fructose 1,6-bisphosphate + H+  (cytosol)
   Genes: WP_040281801.1

7. Fructose-bisphosphate aldolase, EC 4.1.2.13
   D-Fructose 1,6-bisphosphate <-> Dihydroxyacetone phosphate + Glyceraldehyde 3-phosphate  (cytosol)
   Genes: WP_040281372.1

8. Triose-phosphate isomerase, EC 5.3.1.1
   Dihydroxyacetone phosphate <-> Glyceraldehyde 3-phosphate  (cytosol)
   Genes: WP_040279598.1 or WP_040282502.1

9. Glyceraldehyde-3-phosphate dehydrogenase, EC 1.2.1.59
   Glyceraldehyde 3-phosphate + NAD+ + Phosphate <-> 3-Phospho-D-glyceroyl phosphate + H+ + NADH  (cytosol)
   Genes: WP_040278371.1 or WP_040280138.1 or WP_040281799.1

10. Glyceraldehyde-3-phosphate dehydrogenase (NAD(P)+) (phosphorylating), EC 1.2.1.59
   3-Phospho-D-glyceroyl phosphate + H+ + NADPH -> Glyceraldehyde 3-phosphate + NADP+ + Phosphate  (cytosol)
   Genes: WP_040278371.1

11. Phosphoglycerate kinase, EC 2.7.2.3
   3-Phospho-D-glycerate + ATP <-> 3-Phospho-D-glyceroyl phosphate + ADP  (cytosol)
   Genes: WP_040279598.1

12. Fructose-bisphosphatase, EC 3.1.3.11
   D-Fructose 1,6-bisphosphate + H2O -> D-Fructose 6-phosphate + Phosphate  (cytosol)
   Genes: WP_040279324.1

13. Phosphofructokinase (ppi-dependent, EC 2.7.1.90
   D-Fructose 6-phosphate + Diphosphate -> D-Fructose 1,6-bisphosphate + H+ + Phosphate  (cytosol)
   Genes: WP_040280812.1

14. Glucose-6-phosphate isomerase, EC 5.3.1.9
   D-Glucose 6-phosphate <-> D-Fructose 6-phosphate  (cytosol)
   Genes: WP_040280516.1

15. Glycine-cleavage complex, EC 1.8.1.4
   NAD+ + Dihydrolipolprotein -> H+ + NADH + Lipoylprotein  (cytosol)
   Genes: WP_040280055.1

16. Hexokinase (D-glucose:ATP), EC 2.7.1.2
   ATP + D-Glucose -> ADP + D-Glucose 6-phosphate + H+  (cytosol)

17. PEPCK re, EC 4.1.1.32
   GTP + Oxaloacetate -> CO2 + GDP + Phosphoenolpyruvate  (cytosol)
   Genes: WP_040280430.1

18. Phosphoglycerate mutase, EC 5.4.2.12
   D-Glycerate 2-phosphate <-> 3-Phospho-D-glycerate  (cytosol)
   Genes: WP_040278412.1 or WP_040279788.1

19. 1,4-alpha-glucan branching enzyme (glycogen -> bglycogen), EC 2.4.1.18
   Glycogen -> Branching glycogen  (cytosol)
   Genes: WP_040278601.1

20. Glycogen phosphorylase, EC 2.4.1.1
   Branching glycogen + Phosphate -> D-Glucose 1-phosphate  (cytosol)

21. Glucose-1-phosphate adenylyltransferase, EC 2.7.7.27
   ATP + D-Glucose 1-phosphate + H+ -> ADPglucose + Diphosphate  (cytosol)
   Genes: WP_040278600.1

22. Glycogen synthase (ADPGlc), EC 2.4.1.21
   ADPglucose -> ADP + Glycogen + H+  (cytosol)
   Genes: WP_040278599.1 or WP_040279120.1

23. Glycogen phosphorylase
   Glycogen + Phosphate -> D-Glucose 1-phosphate  (cytosol)
   Genes: WP_040278601.1

Subsystem: Glycolysis / Gluconeogenesis